Protein biosynthesis > organelle machinery > translation termination > ribosome recycling factor (RRF)
Anthoceros agrestis, MapMan bin assignment (PLAZA 5.0)

Identifier: 17.7.5.3
Parent bin: Protein biosynthesis > organelle machinery > translation termination

Genes assigned to this bin (2):
- AagrBONN_evm.TU.Sc2ySwM_368.1162
- AagrBONN_evm.TU.Sc2ySwM_369.319
